One subsystem of Aeromonas_bestiarum_S19_bc19_testmultiplegenomes (TheMEMOLab/SalmonMicrobialGenomeAtlas_SMGA), a genome-scale metabolic model of Aeromonas bestiarum: 13 reactions and 12 genes.

1. ATP:2-deoxy-5-hydroxymethylcytidine-5-diphosphate phosphotransferase
   2-Deoxy-5-hydroxymethylcytidine-5-diphosphate + ATP ⇌ 2-Deoxy-5-hydroxymethylcytidine-5-triphosphate + ADP  (cytosol)
   Genes: Aeromonas_bestiarum_S19_bc19__testmultiplegenomes.RAST.CDS.4697

2. Cytosine Deaminase, EC 3.5.4.1
   cytosine + H2O + H+ → Ammonium + uracil  (cytosol)
   Genes: Aeromonas_bestiarum_S19_bc19__testmultiplegenomes.RAST.CDS.1696

3. Pyrimidine-Nucleoside Phosphorylase (Uracil), EC 2.4.2.2, 2.4.2.3
   phosphate + Uridine ⇌ alpha-D-Ribose 1-phosphate + uracil  (cytosol)
   Genes: Aeromonas_bestiarum_S19_bc19__testmultiplegenomes.RAST.CDS.3243

4. DUTP Diphosphatase, EC 3.6.1.-, 3.6.1.23, 3.6.1.9
   dUTP + H2O → dUMP + H+ + Diphosphate  (cytosol)
   Genes: Aeromonas_bestiarum_S19_bc19__testmultiplegenomes.RAST.CDS.1815

5. 5-Nucleotidase (dUMP), EC 3.1.3.5, 3.1.3.89
   dUMP + H2O → Deoxyuridine + phosphate  (cytosol)
   Genes: Aeromonas_bestiarum_S19_bc19__testmultiplegenomes.RAST.CDS.887 or Aeromonas_bestiarum_S19_bc19__testmultiplegenomes.RAST.CDS.887 or (Aeromonas_bestiarum_S19_bc19__testmultiplegenomes.RAST.CDS.2740 or Aeromonas_bestiarum_S19_bc19__testmultiplegenomes.RAST.CDS.4406 or Aeromonas_bestiarum_S19_bc19__testmultiplegenomes.RAST.CDS.524) or (Aeromonas_bestiarum_S19_bc19__testmultiplegenomes.RAST.CDS.887 or Aeromonas_bestiarum_S19_bc19__testmultiplegenomes.RAST.CDS.1679 or Aeromonas_bestiarum_S19_bc19__testmultiplegenomes.RAST.CDS.3403)

6. 5-Methylcytosine aminohydrolase
   5-Methylcytosine + H2O + H+ → Ammonium + Thymine  (cytosol)
   Genes: Aeromonas_bestiarum_S19_bc19__testmultiplegenomes.RAST.CDS.1696

7. Thymidine Phosphorylase, EC 2.4.2.2, 2.4.2.4
   phosphate + Thymidine ⇌ 2-Deoxy-D-ribose 1-phosphate + Thymine  (cytosol)
   Genes: Aeromonas_bestiarum_S19_bc19__testmultiplegenomes.RAST.CDS.2384

8. 5-Nucleotidase (UMP), EC 3.1.3.5
   H2O + UMP → phosphate + Uridine  (cytosol)
   Genes: (Aeromonas_bestiarum_S19_bc19__testmultiplegenomes.RAST.CDS.887 or Aeromonas_bestiarum_S19_bc19__testmultiplegenomes.RAST.CDS.1679 or Aeromonas_bestiarum_S19_bc19__testmultiplegenomes.RAST.CDS.3403) or (Aeromonas_bestiarum_S19_bc19__testmultiplegenomes.RAST.CDS.524 or Aeromonas_bestiarum_S19_bc19__testmultiplegenomes.RAST.CDS.4406 or Aeromonas_bestiarum_S19_bc19__testmultiplegenomes.RAST.CDS.2740) or Aeromonas_bestiarum_S19_bc19__testmultiplegenomes.RAST.CDS.887

9. 5-Nucleotidase (dCMP), EC 3.1.3.5, 3.1.3.89
   dCMP + H2O → Deoxycytidine + phosphate  (cytosol)
   Genes: Aeromonas_bestiarum_S19_bc19__testmultiplegenomes.RAST.CDS.887 or (Aeromonas_bestiarum_S19_bc19__testmultiplegenomes.RAST.CDS.2740 or Aeromonas_bestiarum_S19_bc19__testmultiplegenomes.RAST.CDS.4406 or Aeromonas_bestiarum_S19_bc19__testmultiplegenomes.RAST.CDS.524) or (Aeromonas_bestiarum_S19_bc19__testmultiplegenomes.RAST.CDS.3403 or Aeromonas_bestiarum_S19_bc19__testmultiplegenomes.RAST.CDS.1679 or Aeromonas_bestiarum_S19_bc19__testmultiplegenomes.RAST.CDS.887)

10. Deoxycytidine Deaminase, EC 3.5.4.5
   Deoxycytidine + H2O + H+ → Deoxyuridine + Ammonium  (cytosol)
   Genes: Aeromonas_bestiarum_S19_bc19__testmultiplegenomes.RAST.CDS.4312

11. 5-Nucleotidase (CMP), EC 3.1.3.5, 3.1.3.91
   CMP + H2O → Cytidine + phosphate  (cytosol)
   Genes: (Aeromonas_bestiarum_S19_bc19__testmultiplegenomes.RAST.CDS.1679 or Aeromonas_bestiarum_S19_bc19__testmultiplegenomes.RAST.CDS.3403 or Aeromonas_bestiarum_S19_bc19__testmultiplegenomes.RAST.CDS.887) or (Aeromonas_bestiarum_S19_bc19__testmultiplegenomes.RAST.CDS.2740 or Aeromonas_bestiarum_S19_bc19__testmultiplegenomes.RAST.CDS.4406 or Aeromonas_bestiarum_S19_bc19__testmultiplegenomes.RAST.CDS.524) or Aeromonas_bestiarum_S19_bc19__testmultiplegenomes.RAST.CDS.887

12. Cytidine Deaminase, EC 3.5.4.5
   Cytidine + H2O + H+ → Ammonium + Uridine  (cytosol)
   Genes: Aeromonas_bestiarum_S19_bc19__testmultiplegenomes.RAST.CDS.4312

13. 5-Nucleotidase (dTMP), EC 3.1.3.35, 3.1.3.5, 3.1.3.89
   dTMP + H2O → phosphate + Thymidine  (cytosol)
   Genes: (Aeromonas_bestiarum_S19_bc19__testmultiplegenomes.RAST.CDS.1679 or Aeromonas_bestiarum_S19_bc19__testmultiplegenomes.RAST.CDS.3403 or Aeromonas_bestiarum_S19_bc19__testmultiplegenomes.RAST.CDS.887) or (Aeromonas_bestiarum_S19_bc19__testmultiplegenomes.RAST.CDS.524 or Aeromonas_bestiarum_S19_bc19__testmultiplegenomes.RAST.CDS.2740 or Aeromonas_bestiarum_S19_bc19__testmultiplegenomes.RAST.CDS.4406) or Aeromonas_bestiarum_S19_bc19__testmultiplegenomes.RAST.CDS.887

Genes: Aeromonas_bestiarum_S19_bc19__testmultiplegenomes.RAST.CDS.4697, Aeromonas_bestiarum_S19_bc19__testmultiplegenomes.RAST.CDS.1696, Aeromonas_bestiarum_S19_bc19__testmultiplegenomes.RAST.CDS.4312, Aeromonas_bestiarum_S19_bc19__testmultiplegenomes.RAST.CDS.1815, Aeromonas_bestiarum_S19_bc19__testmultiplegenomes.RAST.CDS.887, Aeromonas_bestiarum_S19_bc19__testmultiplegenomes.RAST.CDS.2740, Aeromonas_bestiarum_S19_bc19__testmultiplegenomes.RAST.CDS.4406, Aeromonas_bestiarum_S19_bc19__testmultiplegenomes.RAST.CDS.524, Aeromonas_bestiarum_S19_bc19__testmultiplegenomes.RAST.CDS.1679, Aeromonas_bestiarum_S19_bc19__testmultiplegenomes.RAST.CDS.3403, Aeromonas_bestiarum_S19_bc19__testmultiplegenomes.RAST.CDS.3243, Aeromonas_bestiarum_S19_bc19__testmultiplegenomes.RAST.CDS.2384

Subsystem: Pyrimidine catabolism